Organism: Aquilegia oxysepala
Source: MapMan bin assignment (PLAZA 5.0)

Genes assigned to this bin (1):
- Aqoxy3G03133

MapMan bin: Protein modification > glycosylation > N-linked glycosylation > complex N-glycan maturation > class-II alpha-mannosidase II
Identifier: 18.1.1.6.4
Parent bin: Protein modification > glycosylation > N-linked glycosylation > complex N-glycan maturation
